Organism: Triticum turgidum
Source: MapMan bin assignment (PLAZA 5.0)

Genes assigned to this bin (4):
TRITD3Bv1G044270 TRITD6Bv1G049810 TRITD6Av1G037020 TRITD3Av1G035610

MapMan bin: Protein biosynthesis > ribosome biogenesis > rRNA biosynthesis > ITS2 rRNA removal > polynucleotide kinase (GRC3)
Identifier: 17.1.1.9.2
Parent bin: Protein biosynthesis > ribosome biogenesis > rRNA biosynthesis > ITS2 rRNA removal
